A KEGG organism pathway
Organism: Aeromicrobium yanjiei (Prokaryotes > Bacteria > Actinomycetota > Aeromicrobium)
Derived from the reference map by orthology, which does not show that the pathway is active here.

[Genes]
secY (GEV26_14915): preprotein translocase subunit SecY [K03076]
secE (GEV26_15180): preprotein translocase subunit SecE [K03073]
secG (GEV26_07895): preprotein translocase subunit SecG [K03075]
secD (GEV26_10275): protein translocase subunit SecD [K03072]
secF (GEV26_10270): protein translocase subunit SecF [K03074]
secD (GEV26_10560): protein translocase subunit SecD [K12257]
yajC (GEV26_10280): preprotein translocase subunit YajC [K03210]
yidC (GEV26_17815): membrane protein insertase YidC [K03217]
secA (GEV26_12825): preprotein translocase subunit SecA [K03070; EC 7.4.2.8]
GEV26_11810: signal recognition particle protein [K03106; EC 3.6.5.4]
ffs (GEV26_01415): signal recognition particle sRNA small type [K01983]
ftsY (GEV26_11830): signal recognition particle-docking protein FtsY [K03110]
tatA (GEV26_08765): twin-arginine translocase TatA/TatE family subunit [K03116]
tatB (GEV26_03605): twin-arginine translocase subunit TatB [K03117]
tatC (GEV26_08770): twin-arginine translocase subunit TatC [K03118]
lepB (GEV26_11730): signal peptidase I [K03100; EC 3.4.21.89]
lepB (GEV26_11735): signal peptidase I [K03100; EC 3.4.21.89]
lspA (GEV26_06950): signal peptidase II [K03101; EC 3.4.23.36]
GEV26_02585: signal peptidase I [K13280; EC 3.4.21.89]

The pathway described above: Protein export - Aeromicrobium yanjiei
KEGG pathway aef03060
Class: Genetic Information Processing > Folding, sorting and degradation
